Protein homeostasis > ubiquitin-proteasome system > ubiquitin-fold protein conjugation > MUB conjugation
Arabidopsis thaliana, MapMan bin assignment (MapMan store resource 532)

Identifier: 19.2.2.5
Parent bin: Protein homeostasis > ubiquitin-proteasome system > ubiquitin-fold protein conjugation
Child terms with annotated genes: Protein homeostasis > ubiquitin-proteasome system > ubiquitin-fold protein conjugation > MUB conjugation > ubiquitin-fold protein (MUB) (6); Protein homeostasis > ubiquitin-proteasome system > ubiquitin-fold protein conjugation > MUB conjugation > conjugation E2 protein (8)

Protein homeostasis > ubiquitin-proteasome system > ubiquitin-fold protein conjugation > MUB conjugation > ubiquitin-fold protein (MUB) (6):
ATGP4, MUB1, MUB2, MUB4, MUB5, MUB6

Protein homeostasis > ubiquitin-proteasome system > ubiquitin-fold protein conjugation > MUB conjugation > conjugation E2 protein (8):
- UBC10 (ubiquitin-conjugating enzyme 10)
- UBC11 (ubiquitin-conjugating enzyme 11)
- UBC12 (ubiquitin-conjugating enzyme 12)
- UBC28 (ubiquitin-conjugating enzyme 28)
- UBC29 (ubiquitin-conjugating enzyme 29)
- UBC30 (ubiquitin-conjugating enzyme 30)
- UBC8 (ubiquitin conjugating enzyme 8)
- UBC9 (ubiquitin conjugating enzyme 9)
